# Sulfur relay system - Xanthomonas indica
KEGG pathway xin04122
Organism: Xanthomonas indica (Prokaryotes > Bacteria > other Gammaproteobacteria > Xanthomonas)
Genes are placed on KEGG's reference pathway by orthology. The organism may not use every step.
Only part of this genome's gene assignments is listed here.
Class: Genetic Information Processing > Folding, sorting and degradation

Genes
  mnmA (Q7W82_13110): tRNA-uridine 2-sulfurtransferase [K00566; EC 2.8.1.13]
  Q7W82_15925: sulfurtransferase [K01011; EC 2.8.1.1, 2.8.1.2]
  thiS (Q7W82_18045): sulfur carrier protein [K03154]
  moaC (Q7W82_07995): cyclic pyranopterin monophosphate synthase [K03637; EC 4.6.1.17]
  moaB (Q7W82_07245): molybdopterin adenylyltransferase [K03638; EC 2.7.7.75]
  moaA (Q7W82_07985): GTP 3',8-cyclase [K03639; EC 4.1.99.22]
  moeB (Q7W82_13780): sulfur-carrier protein adenylyltransferase/sulfurtransferase [K21147; EC 2.7.7.80, 2.7.7.-, 2.8.1.11, 2.8.1.-]
